Protoheme biosynthesis in Aequorivita viscosa

Class: Porphyrin-containing compound metabolism. Proteins placed by automatic annotation (unreviewed entries).

Sub-pathway: protoheme from protoporphyrin-IX
Step 1 of 1: protoporphyrin ferrochelatase (EC 4.98.1.1); coproporphyrin ferrochelatase (EC 4.99.1.9). Genes: hemH (SAMN04487908_103159, A0A1M6C7S7)
  heme b + 2 H(+) = protoporphyrin IX + Fe(2+) [RHEA:22584]
  Fe-coproporphyrin III + 2 H(+) = coproporphyrin III + Fe(2+) [RHEA:49572]
